Organism: Algoriphagus boseongensis. Proteins placed by automatic annotation (unreviewed entries).

Sub-pathway: GDP-L-fucose from GDP-alpha-D-mannose
Step 2 of 2: GDP-L-fucose synthase (EC 1.1.1.271). Genes: fcl (DFQ04_1209, A0A4R6T835)
  GDP-beta-L-fucose + NADP(+) = GDP-4-dehydro-alpha-D-rhamnose + NADPH + H(+) [RHEA:18885]

Pathway: GDP-L-fucose biosynthesis via de novo pathway (nucleotide-sugar biosynthesis) in Algoriphagus boseongensis.
